Pyridoxine 5'-phosphate biosynthesis in Alistipes putredinis DSM 17216

Class: Cofactor biosynthesis. Proteins placed by automatic annotation (unreviewed entries).

Sub-pathway: pyridoxine 5'-phosphate from D-erythrose 4-phosphate
Step 3 of 5: phosphoserine transaminase (EC 2.6.1.52). Genes: serC (ALIPUT_00382, B0MT61)
  4-(phosphooxy)-L-threonine + 2-oxoglutarate = (R)-3-hydroxy-2-oxo-4-phosphooxybutanoate + L-glutamate [RHEA:16573]
  O-phospho-L-serine + 2-oxoglutarate = 3-phosphooxypyruvate + L-glutamate [RHEA:14329]
Step 5 of 5: pyridoxine 5'-phosphate synthase (EC 2.6.99.2). Genes: pdxJ (ALIPUT_00574, B0MU45)
  3-amino-2-oxopropyl phosphate + 1-deoxy-D-xylulose 5-phosphate = pyridoxine 5'-phosphate + phosphate + 2 H2O + H(+) [RHEA:15265]
